Organism: Zea mays
Source: PlantRegMap
Method: promoter motif matches that lie in conserved elements or pass the FunTFBS conservation filter

Targets with a functional binding site (FunTFBS) (57):
AC188582.3_FG002, AC197705.4_FG001, GRMZM2G001272, GRMZM2G011136, GRMZM2G026918, GRMZM2G027219, GRMZM2G028036, GRMZM2G030173, GRMZM2G031991, GRMZM2G040079, GRMZM2G040511, GRMZM2G044851, GRMZM2G045239, GRMZM2G061403, GRMZM2G067522, GRMZM2G067581, GRMZM2G070375, GRMZM2G071790, GRMZM2G073755, GRMZM2G075260, GRMZM2G082487, GRMZM2G086577, GRMZM2G092129, GRMZM2G110897, GRMZM2G115707,
GRMZM2G116010, GRMZM2G125455, GRMZM2G126808, GRMZM2G133838, GRMZM2G136918, GRMZM2G136971, GRMZM2G138410, GRMZM2G144618, GRMZM2G148272, GRMZM2G148723, GRMZM2G150014, GRMZM2G159145, GRMZM2G160563, GRMZM2G165099, GRMZM2G173579, GRMZM2G181028, GRMZM2G303587, GRMZM2G313656, GRMZM2G322351, GRMZM2G361659, GRMZM2G380377, GRMZM2G381086, GRMZM2G389768, GRMZM2G436710, GRMZM2G441906,
GRMZM2G448701, GRMZM2G462924, GRMZM2G469323, GRMZM2G475017, GRMZM5G805002, GRMZM5G807276, GRMZM5G821439

Targets with a motif in a conserved element (68):
GRMZM2G703077, GRMZM2G010290, GRMZM2G076636, GRMZM2G041765, GRMZM2G351937, GRMZM2G312501, GRMZM2G085577, GRMZM2G172829, GRMZM2G151649, GRMZM2G060918, GRMZM2G312877, GRMZM5G870592, GRMZM2G033828, GRMZM2G174396, GRMZM2G085068, GRMZM2G108828, GRMZM2G017223, GRMZM2G080746, GRMZM2G067426, GRMZM2G103847, AC204050.4_FG006, GRMZM2G162749, GRMZM2G142962, GRMZM2G050939, GRMZM2G331040,
GRMZM2G079200, GRMZM2G090493, GRMZM2G051522, GRMZM2G366150, GRMZM2G123667, GRMZM2G059134, GRMZM5G849959, GRMZM2G424783, GRMZM2G171116, GRMZM2G169942, GRMZM2G096717, GRMZM2G332294, GRMZM2G426156, GRMZM2G167668, GRMZM2G140078, GRMZM2G435497, GRMZM2G381076, GRMZM5G856297, GRMZM2G164242, GRMZM2G075489, GRMZM2G353779, GRMZM2G377787, GRMZM2G127181, GRMZM2G051043, GRMZM2G058197,
GRMZM2G012966, GRMZM5G833406, GRMZM2G110295, GRMZM2G075610, GRMZM2G038494, GRMZM2G069816, GRMZM2G104918, GRMZM2G122479, GRMZM2G050842, GRMZM2G080775, GRMZM2G473792, GRMZM2G012213, GRMZM2G140041, GRMZM2G010669, GRMZM2G136663, AC200535.4_FG002, GRMZM2G040300, GRMZM2G415790

Regulon: GRMZM2G089501 targets
Family: bHLH
